# Protein homeostasis > ubiquitin-proteasome system > ubiquitin-fold protein conjugation > Cullin-based ubiquitylation complexes > CUL4-DDB1 E3 ubiquitin ligase complexes > substrate adaptor activities > substrate adaptor (ABD1)

Organism: Quercus lobata
Source: MapMan bin assignment (PLAZA 5.0)

Genes assigned to this bin (2):
- LOC115988889 (DDB1- and CUL4-associated factor 8-like)
- QL11p052516

Identifier: 19.2.2.8.3.4.2
Parent bin: Protein homeostasis > ubiquitin-proteasome system > ubiquitin-fold protein conjugation > Cullin-based ubiquitylation complexes > CUL4-DDB1 E3 ubiquitin ligase complexes > substrate adaptor activities
